A KEGG organism pathway
Organism: Comamonas endophytica (Prokaryotes > Bacteria > Betaproteobacteria > Comamonas)
Genes are placed on KEGG's reference pathway by orthology. The organism may not use every step.

Genes
mfd (M9799_01835): transcription-repair coupling factor [K03723; EC 5.6.2.4]
uvrA (M9799_06360): excinuclease ABC subunit UvrA [K03701]
uvrA (M9799_08710): excinuclease ABC subunit UvrA [K03701]
M9799_18010: excinuclease ABC subunit UvrA [K03701]
uvrB (M9799_16030): excinuclease ABC subunit UvrB [K03702]
uvrC (M9799_01490): excinuclease ABC subunit UvrC [K03703]
M9799_04535: UvrD-helicase domain-containing protein [K03657; EC 5.6.2.4]
polA (M9799_04505): DNA polymerase I [K02335; EC 2.7.7.7]
ligA (M9799_16630): NAD-dependent DNA ligase LigA [K01972; EC 6.5.1.2]
M9799_11950: ATP-dependent DNA helicase [K10844; EC 5.6.2.3]

This pathway is Nucleotide excision repair - Comamonas endophytica.
KEGG pathway cenp03420
Class: Genetic Information Processing > Replication and repair

Nucleotide excision repair (NER) is a mechanism to recognize and repair bulky DNA damage caused by compounds, environmental carcinogens, and exposure to UV-light. In humans hereditary defects in the NER pathway are linked to at least three diseases: xeroderma pigmentosum (XP), Cockayne syndrome (CS), and trichothiodystrophy (TTD). The repair of damaged DNA involves at least 30 polypeptides within two different sub-pathways of NER known as transcription-coupled repair (TCR-NER) and global genome repair (GGR-NER). TCR refers to the expedited repair of lesions located in the actively transcribed strand of genes by RNA polymerase II (RNAP II). In GGR-NER the first step of damage recognition involves XPC-hHR23B complex together with XPE complex (in prokaryotes, uvrAB complex). The following steps of GGR-NER and TCR-NER are similar.
